A KEGG organism pathway
Organism: Algimonas porphyrae (Prokaryotes > Bacteria > Alphaproteobacteria > Algimonas)
Genes are placed on KEGG's reference pathway by orthology. The organism may not use every step.
Only part of this genome's gene assignments is listed here.

Interactions and regulation (reference wiring, genes placed by orthology)
clpX inhibits AB6B39_14580 [cpdR].

Genes
lon (AB6B39_11405): ATP-dependent Lon protease [K01338; EC 3.4.21.53]
dnaA (AB6B39_00005): chromosomal replication initiator protein [K02313]
murG (AB6B39_11340): UDP-N-acetylglucosamine--N-acetylmuramyl-(pentapeptide) pyrophosphoryl-undecaprenol N-acetylglucosamine transferase [K02563; EC 2.4.1.227]
AB6B39_11915: Flp family type IVb pilin [K02651]
ftsZ (AB6B39_10580): cell division protein FtsZ [K03531]
clpX (AB6B39_08365): ATP-dependent Clp protease ATP-binding subunit ClpX [K03544]
ftsA (AB6B39_11315): cell division protein FtsA [K03590]
AB6B39_07065: TIGR02281 family clan AA aspartic protease [K06985]
AB6B39_14280: sensor histidine kinase [K11357; EC 2.7.13.3]
AB6B39_14580: response regulator [K13589]

Name of this pathway: Cell cycle - Caulobacter - Algimonas porphyrae
KEGG pathway apop04112
Class: Cellular Processes > Cell growth and death
